Pathway: Tryptophan metabolism - Comamonas squillarum
KEGG pathway csqu00380
Organism: Comamonas squillarum (Prokaryotes > Bacteria > Betaproteobacteria > Comamonas)
Projected from a reference pathway through KEGG orthologs, so not all of it need apply to this organism.
Only part of this genome's gene assignments is listed here.
Class: Metabolism > Amino acid metabolism

## Reactions
L-Tryptophan => L-Formylkynurenine. L-Tryptophan + Oxygen <=> L-Formylkynurenine (R00678, EC 1.13.11.11). Catalysed by tryptophan 2,3-dioxygenase: kynA (N4T19_22515).
L-Formylkynurenine => L-Kynurenine. L-Formylkynurenine + H2O <=> Formate + L-Kynurenine (R01959, EC 3.5.1.9). Catalysed by arylformamidase: kynB (N4T19_22565).
3-Hydroxy-L-kynurenine => 3-Hydroxyanthranilate. 3-Hydroxy-L-kynurenine + H2O <=> 3-Hydroxyanthranilate + L-Alanine (R02668, EC 3.7.1.3). Catalysed by kynureninase: kynU (N4T19_22560).
3-Hydroxyanthranilate => Cinnavalininate. 2 3-Hydroxyanthranilate + 4 Oxygen <=> Cinnavalininate + 2 Superoxide + 2 Hydrogen peroxide + 2 H+ (R02670, EC 1.11.1.21). Catalysed by catalase-peroxidase: katG (N4T19_05550).
Indole-3-acetaldehyde => Indole-3-acetate. Indole-3-acetaldehyde + NAD+ + H2O <=> Indole-3-acetate + NADH + H+ (R02678, EC 1.2.1.3). Catalysed by aldehyde dehydrogenase (NAD+): N4T19_05085.
(Indol-3-yl)acetamide => Indole-3-acetate. (Indol-3-yl)acetamide + H2O <=> Indole-3-acetate + Ammonia (R03096, EC 3.5.1.4). Catalysed by amidase: N4T19_16635, N4T19_16820.
L-Formylkynurenine => Formylanthranilate. L-Formylkynurenine + H2O <=> Formylanthranilate + L-Alanine (R03936, EC 3.7.1.3). Catalysed by kynureninase: kynU.
Formylanthranilate => Anthranilate. Formylanthranilate + H2O <=> Formate + Anthranilate (R00988, EC 3.5.1.9). Catalysed by arylformamidase: kynB.
L-Kynurenine => Anthranilate. L-Kynurenine + H2O <=> Anthranilate + L-Alanine (R00987, EC 3.7.1.3). Catalysed by kynureninase: kynU.
2-Oxoadipate => Glutaryl-CoA. 2-Oxoadipate + CoA + NAD+ <=> Glutaryl-CoA + CO2 + NADH + H+ (R01933, EC 1.2.1.-). Catalysed by dihydrolipoyl dehydrogenase: lpdA (N4T19_03875), lpdA (N4T19_04585); 2-oxoglutarate dehydrogenase E2 component (dihydrolipoamide succinyltransferase): odhB (N4T19_03865).
Glutaryl-CoA => Crotonoyl-CoA. Glutaryl-CoA + Electron-transferring flavoprotein <=> Crotonoyl-CoA + Reduced electron-transferring flavoprotein + CO2 (R02488, EC 1.3.8.6). Catalysed by glutaryl-CoA dehydrogenase: N4T19_22960.
Acetoacetyl-CoA => Acetyl-CoA. 2 Acetyl-CoA <=> CoA + Acetoacetyl-CoA (R00238, EC 2.3.1.9). Catalysed by acetyl-CoA C-acetyltransferase: N4T19_02200.
5-Hydroxy-N-formylkynurenine => 5-Hydroxykynurenine. 5-Hydroxy-N-formylkynurenine + H2O <=> 5-Hydroxykynurenine + Formate (R04911, EC 3.5.1.9). Catalysed by arylformamidase: kynB.
5-Hydroxyindoleacetaldehyde => 5-Hydroxyindoleacetate. 5-Hydroxyindoleacetaldehyde + NAD+ + H2O <=> 5-Hydroxyindoleacetate + H+ + NADH (R04903, EC 1.2.1.3). Catalysed by aldehyde dehydrogenase (NAD+): N4T19_05085.
